Target: Trdn
Organism: Mus musculus (translated from human by orthology)
Identifier: E9Q9K5
Protein name: Triadin

Regulation collected from pathway and interaction resources:
- Binding partners, no direction known: Casq2 [BioGRID, HINT, HPRD; PMID 10748065, 11113462, 7721813, 11069905, 14638677, 9287354]; Hrc [HPRD, KEGG; PMID 11504710, 11741309, 12480542]; Ryr1 [BioGRID, HINT, HPRD, Lit-BM-17; PMID 14638677, 9890886, 10212196, 7721813, 10531621, 11069905, 9287354]